UDP-alpha-D-glucuronate biosynthesis in Salipiger mucosus DSM 16094

Class: Nucleotide-sugar biosynthesis. Proteins placed by automatic annotation (unreviewed entries).

Sub-pathway: UDP-alpha-D-glucuronate from UDP-alpha-D-glucose
Step 1 of 1: UDP-glucose 6-dehydrogenase (EC 1.1.1.22). Genes: Salmuc_04580 (S9Q6M9), Salmuc_00813 (S9R279)
  UDP-alpha-D-glucose + 2 NAD(+) + H2O = UDP-alpha-D-glucuronate + 2 NADH + 3 H(+) [RHEA:23596]
